Glyoxylate and dicarboxylate metabolism - Micrococcus yunnanensis
KEGG pathway myu00630
Organism: Micrococcus yunnanensis (Prokaryotes > Bacteria > Actinomycetota > Micrococcus)
The steps and any description are KEGG's general ones. This genome's genes are matched to them by orthology.
Class: Metabolism > Carbohydrate metabolism

## Glyoxylate cycle (module M00012, complete in this genome)
(1) Acetyl-CoA + Oxaloacetate <=> Citrate. Citrate + CoA <=> Acetyl-CoA + H2O + Oxaloacetate (R00351, EC 2.3.3.1, 2.3.3.5). Catalysed by citrate synthase: M8233_06800, M8233_07405.
(2) Citrate <=> cis-Aconitate. Citrate <=> cis-Aconitate + H2O (R01325, EC 4.2.1.3). Catalysed by aconitate hydratase: acnA (M8233_06245).
(3) cis-Aconitate <=> Isocitrate. Isocitrate <=> cis-Aconitate + H2O (R01900, EC 4.2.1.3). Catalysed by aconitate hydratase: acnA.
(4) Isocitrate => Glyoxylate. Isocitrate <=> Succinate + Glyoxylate (R00479, EC 4.1.3.1). Catalysed by isocitrate/methylisocitrate lyase: aceA (M8233_00780).
(5) Acetyl-CoA + Glyoxylate <=> (S)-Malate. (S)-Malate + CoA <=> Acetyl-CoA + H2O + Glyoxylate (R00472, EC 2.3.3.9). Catalysed by malate synthase: aceB (M8233_00785).
(6) (S)-Malate <=> Oxaloacetate. (S)-Malate + NAD+ <=> Oxaloacetate + NADH + H+ (R00342, EC 1.1.1.37). Catalysed by malate dehydrogenase: M8233_00195.

## Further reactions
  Acetyl-CoA => Acetoacetyl-CoA. 2 Acetyl-CoA <=> CoA + Acetoacetyl-CoA (R00238, EC 2.3.1.16, 2.3.1.9). Catalysed by acetyl-CoA C-acetyltransferase: M8233_01435, M8233_03530, M8233_05550, M8233_09270, M8233_09865.
  Propanoyl-CoA => (S)-Methylmalonyl-CoA. ATP + Propanoyl-CoA + HCO3- <=> ADP + Orthophosphate + (S)-Methylmalonyl-CoA (R01859, EC 6.4.1.3). Catalysed by acetyl-CoA/propionyl-CoA/long-chain acyl-CoA carboxylase, biotin carboxylase, biotin carboxyl carrier protein: M8233_02730, M8233_09135; propionyl-CoA/long-chain acyl-CoA carboxylase carboxyl transferase subunit: M8233_02750.
  Glycolate + Oxygen <=> Glyoxylate + Hydrogen peroxide (R00475, EC 1.1.3.15). Catalysed by glycolate dehydrogenase FAD-linked subunit: M8233_10595.
  Hydrogen peroxide => Oxygen. 2 Hydrogen peroxide <=> Oxygen + 2 H2O (R00009, EC 1.11.1.6). Catalysed by catalase: M8233_00875, M8233_02110.
  Glycine => L-Serine. 5,10-Methylenetetrahydrofolate + Glycine + H2O <=> Tetrahydrofolate + L-Serine (R00945, EC 2.1.2.1). Catalysed by glycine hydroxymethyltransferase: M8233_02115.
  Hydroxypyruvate => D-Glycerate. D-Glycerate + NAD+ <=> Hydroxypyruvate + NADH + H+ (R01388, EC 1.1.1.26). Catalysed by glyoxylate reductase: M8233_00450.
  Glycine => Ammonia. Glycine + Tetrahydrofolate + NAD+ <=> 5,10-Methylenetetrahydrofolate + Ammonia + CO2 + NADH + H+ (R01221, EC 1.4.1.27). Catalysed by glycine cleavage system P protein (glycine dehydrogenase): gcvP (M8233_01265); dihydrolipoyl dehydrogenase: lpdA (M8233_06385); glycine cleavage system T protein (aminomethyltransferase): gcvT (M8233_01270); glycine cleavage system H protein: gcvH (M8233_06655).
  2-Oxoglutarate + Glyoxylate => 2-Hydroxy-3-oxoadipate. 2-Hydroxy-3-oxoadipate + CO2 <=> 2-Oxoglutarate + Glyoxylate (R00474, EC 2.2.1.5). Catalysed by multifunctional 2-oxoglutarate metabolism enzyme: M8233_03595.
  Glycolate => Glyoxylate. Glycolate + Acceptor <=> Glyoxylate + Reduced acceptor (R00476, EC 1.1.99.14). Catalysed by glycolate dehydrogenase FAD-linked subunit: M8233_10595.
  Glycolate <=> Glyoxylate. Glycolate + NAD+ <=> Glyoxylate + NADH + H+ (R00717, EC 1.1.1.26). Catalysed by glyoxylate reductase: M8233_00450.
  L-Glutamate => L-Glutamine. ATP + L-Glutamate + Ammonia <=> ADP + Orthophosphate + L-Glutamine (R00253, EC 6.3.1.2). Catalysed by glutamine synthetase: glnA (M8233_06425), glnA (M8233_06440).
  Acetate => Acetyl-CoA. ATP + Acetate + CoA <=> AMP + Diphosphate + Acetyl-CoA (R00235, EC 6.2.1.1). Catalysed by acetyl-CoA synthetase: M8233_01245, acs (M8233_01005), acs (M8233_08725), M8233_09785.
  N-Formylderivatives => Formate. 10-Formyltetrahydrofolate + H2O <=> Formate + Tetrahydrofolate (R00944, EC 3.5.1.10). Catalysed by formyltetrahydrofolate deformylase: purU (M8233_02100).

## Compounds on the reference map, across all species
Oxygen; CO2; Ammonia; Pyruvate; Acetyl-CoA; L-Glutamate; 2-Oxoglutarate; Hydrogen peroxide; Acetate; Oxaloacetate; Glycine; Succinate; Glyoxylate; Formate; L-Glutamine; L-Serine; Succinyl-CoA; Propanoyl-CoA; Glycerone phosphate; Butanoyl-CoA; (S)-Malate; Citrate; Glycolate; Hydroxypyruvate; 3-Phospho-D-glycerate; Oxalate; D-Glycerate; Glycolaldehyde; Isocitrate; Oxalyl-CoA; Acetoacetyl-CoA; cis-Aconitate; meso-Tartaric acid; 2-Phospho-D-glycerate; (S)-Methylmalonyl-CoA; Formyl-CoA; Crotonoyl-CoA; Pentanoyl-CoA; (R,R)-Tartaric acid; Dihydroxyfumarate; 2-Phosphoglycolate; 4-Hydroxy-2-oxoglutarate; 2-Hydroxy-3-oxopropanoate; D-Ribulose 1,5-bisphosphate; (R)-Methylmalonyl-CoA; Ethylene glycol; Mesaconate; 3-Ethylmalate; 3-Oxalomalate; 3-Propylmalate; Formyl phosphate; 2-Hydroxy-3-oxoadipate; 2-Hydroxy-3-oxosuccinate; trans-2,3-Epoxysuccinate; (R)-3-Hydroxybutanoyl-CoA; L-threo-3-Methylaspartate; L-Malyl-CoA; L-erythro-3-Methylmalyl-CoA; 2-Methylfumaryl-CoA; N-Formylderivatives; (2S)-Ethylmalonyl-CoA; (2S)-Methylsuccinyl-CoA; (2R)-Ethylmalonyl-CoA; D-Ribulose 1-phosphate

## Modules complete in this genome
  Glyoxylate cycle (M00012)
  Glycine cleavage system (M00621)

## Related pathways
  Glycolysis / Gluconeogenesis; Citrate cycle (TCA cycle); Pentose phosphate pathway; Ascorbate and aldarate metabolism; Fatty acid degradation; Purine metabolism; Alanine, aspartate and glutamate metabolism; Glycine, serine and threonine metabolism; Pyruvate metabolism; Carbon fixation by Calvin cycle; Vitamin B6 metabolism; Nitrogen metabolism
